Pathway: Lysine degradation - Edwardsiella sp. LADL05-105
KEGG pathway edl00310
Organism: Edwardsiella sp. LADL05-105 (Prokaryotes > Bacteria > Enterobacteria > Edwardsiella)
Derived from the reference map by orthology, which does not show that the pathway is active here.
Class: Metabolism > Amino acid metabolism

Reactions
  5-Oxopentanoate <=> Glutarate. 5-Oxopentanoate + NAD+ + H2O <=> Glutarate + NADH + H+ (R02401, EC 1.2.1.20). Catalysed by succinate-semialdehyde dehydrogenase / glutarate-semialdehyde dehydrogenase: gabD (AAZ33_02705), AAZ33_06685.
  Acetoacetyl-CoA => Acetyl-CoA. 2 Acetyl-CoA <=> CoA + Acetoacetyl-CoA (R00238, EC 2.3.1.9). Catalysed by acetyl-CoA C-acetyltransferase: AAZ33_10250.
  [Dihydrolipoyllysine-residue succinyltransferase] S-glutaryldihydrolipoyllysine => Glutaryl-CoA. Glutaryl-CoA + Enzyme N6-(dihydrolipoyl)lysine <=> CoA + [Dihydrolipoyllysine-residue succinyltransferase] S-glutaryldihydrolipoyllysine (R02571, EC 2.3.1.61). Catalysed by 2-oxoglutarate dehydrogenase E2 component (dihydrolipoamide succinyltransferase): odhB (AAZ33_13660).
  Enzyme N6-(dihydrolipoyl)lysine => Enzyme N6-(lipoyl)lysine. Enzyme N6-(dihydrolipoyl)lysine + NAD+ <=> Enzyme N6-(lipoyl)lysine + NADH + H+ (R07618, EC 1.8.1.4). Catalysed by dihydrolipoyl dehydrogenase: lpdA (AAZ33_03140), AAZ33_18040.
  L-Lysine => Cadaverine. L-Lysine <=> Cadaverine + CO2 (R00462, EC 4.1.1.18). Catalysed by lysine decarboxylase: AAZ33_01275, AAZ33_03585, AAZ33_15915.
  Acetoacetate + Butanoyl-CoA => Acetoacetyl-CoA. Butanoyl-CoA + Acetoacetate <=> Butanoic acid + Acetoacetyl-CoA (R01365, EC 2.8.3.9). Catalysed by acetate CoA/acetoacetate CoA-transferase alpha subunit: atoD (AAZ33_10235); acetate CoA/acetoacetate CoA-transferase beta subunit: AAZ33_10240.
  D-Lysine => Cadaverine. D-Lysine <=> Cadaverine + CO2 (R12305, EC 4.1.1.116). Catalysed by D-ornithine/D-lysine decarboxylase: AAZ33_16125.
